Glycolysis in Exobacillus caeni

Class: Carbohydrate degradation. Proteins placed by automatic annotation (unreviewed entries).

Sub-pathway: D-glyceraldehyde 3-phosphate and glycerone phosphate from D-glucose
Step 2 of 4: glucose-6-phosphate isomerase (EC 5.3.1.9). Genes: pgi (FCL54_00810, A0A5R9F5R8)
  alpha-D-glucose 6-phosphate = beta-D-fructose 6-phosphate [RHEA:11816]
Step 3 of 4: 6-phosphofructokinase (EC 2.7.1.11). Genes: pfkA (FCL54_02145, A0A5R9FAA1)
  beta-D-fructose 6-phosphate + ATP = beta-D-fructose 1,6-bisphosphate + ADP + H(+) [RHEA:16109]
Step 4 of 4: fructose-bisphosphate aldolase (EC 4.1.2.13). Genes: fda (FCL54_14830, A0A5R9EZ60)
  beta-D-fructose 1,6-bisphosphate = D-glyceraldehyde 3-phosphate + dihydroxyacetone phosphate [RHEA:14729]

Sub-pathway: D-glyceraldehyde 3-phosphate from glycerone phosphate
Step 1 of 1: triose-phosphate isomerase (EC 5.3.1.1). Genes: tpiA (FCL54_20775, A0A5R9F6A0)
  D-glyceraldehyde 3-phosphate = dihydroxyacetone phosphate [RHEA:18585]

Sub-pathway: pyruvate from D-glyceraldehyde 3-phosphate
Step 2 of 5: phosphoglycerate kinase (EC 2.7.2.3). Genes: pgk (FCL54_20770, A0A5R9EWY0)
  (2R)-3-phosphoglycerate + ATP = (2R)-3-phospho-glyceroyl phosphate + ADP [RHEA:14801]
Step 3 of 5: phosphoglycerate mutase (2,3-diphosphoglycerate-dependent) (EC 5.4.2.11); phosphoglycerate mutase (2,3-diphosphoglycerate-independent) (EC 5.4.2.12). Genes: gpmI (FCL54_20780, A0A5R9EYP8)
  (2R)-2-phosphoglycerate = (2R)-3-phosphoglycerate [RHEA:15901]
Step 4 of 5: phosphopyruvate hydratase (EC 4.2.1.11). Genes: eno (FCL54_20785, A0A5R9EWB1)
  (2R)-2-phosphoglycerate = phosphoenolpyruvate + H2O [RHEA:10164]
Step 5 of 5: pyruvate kinase (EC 2.7.1.40). Genes: pyk (FCL54_10710, A0A5R9F3I7), pyk (FCL54_02150, A0A5R9F6E5)
  pyruvate + ATP = phosphoenolpyruvate + ADP + H(+) [RHEA:18157]
